Organism: Sorghum bicolor
Source: MapMan bin assignment (PLAZA 5.0)

Genes assigned to this bin (3):
- LOC8079856 (cytochrome b-c1 complex subunit 6)
- LOC8083088 (cytochrome b-c1 complex subunit 6)
- Sobic.004G170400

MapMan bin: Cellular respiration > oxidative phosphorylation > cytochrome c reductase complex > component QCR6
Identifier: 2.4.3.5
Parent bin: Cellular respiration > oxidative phosphorylation > cytochrome c reductase complex
